Organism: Acanthosepion pharaonis. Proteins placed by automatic annotation (unreviewed entries).

Sub-pathway: (N(omega)-L-arginino)succinate from L-aspartate and L-citrulline
Step 1 of 1: argininosuccinate synthase (EC 6.3.4.5). Genes: SPHA_9577 (A0A812B208)
  L-citrulline + L-aspartate + ATP = 2-(N(omega)-L-arginino)succinate + AMP + diphosphate + H(+) [RHEA:10932]

Not placed at a step:
Other members. Genes: SPHA_34737 (A0A812C8Q4)

Pathway: urea cycle (nitrogen metabolism) in Acanthosepion pharaonis.
